L-arginine biosynthesis in Tumebacillus algifaecis

Class: Amino-acid biosynthesis. Proteins placed by automatic annotation (unreviewed entries).

Sub-pathway: N(2)-acetyl-L-ornithine from L-glutamate
Step 1 of 4: amino-acid N-acetyltransferase (EC 2.3.1.1); glutamate N-acetyltransferase (EC 2.3.1.35). Genes: argJ (CIG75_18860, A0A223D6V2)
  L-glutamate + acetyl-CoA = N-acetyl-L-glutamate + CoA + H(+) [RHEA:24292]
  N(2)-acetyl-L-ornithine + L-glutamate = N-acetyl-L-glutamate + L-ornithine [RHEA:15349]
Step 2 of 4: acetylglutamate kinase (EC 2.7.2.8). Genes: argB (CIG75_18855, A0A223D5V4)
  N-acetyl-L-glutamate + ATP = N-acetyl-L-glutamyl 5-phosphate + ADP [RHEA:14629]
Step 3 of 4: N-acetyl-gamma-glutamyl-phosphate reductase (EC 1.2.1.38). Genes: argC (CIG75_18865, A0A223D5P0)
  N-acetyl-L-glutamate 5-semialdehyde + phosphate + NADP(+) = N-acetyl-L-glutamyl 5-phosphate + NADPH + H(+) [RHEA:21588]
Step 4 of 4: acetylornithine transaminase (EC 2.6.1.11). Genes: argD (CIG75_18850, A0A223D705)
  N(2)-acetyl-L-ornithine + 2-oxoglutarate = N-acetyl-L-glutamate 5-semialdehyde + L-glutamate [RHEA:18049]

Sub-pathway: carbamoyl phosphate from bicarbonate
Step 1 of 1: carbamoyl-phosphate synthase (glutamine-hydrolyzing) (EC 6.3.5.5). Genes: carA (CIG75_13030, A0A223D310), carA (CIG75_17610, A0A223D4S8)
  hydrogencarbonate + L-glutamine + 2 ATP + H2O = carbamoyl phosphate + L-glutamate + 2 ADP + phosphate + 2 H(+) [RHEA:18633]
  L-glutamine + H2O = L-glutamate + NH4(+) [RHEA:15889]
Step 1 of 1: carbamoyl-phosphate synthase (glutamine-hydrolyzing) (EC 6.3.5.5); carbamoyl-phosphate synthase (ammonia) (EC 6.3.4.16). Genes: carB (CIG75_13025, A0A223D2I8), carB (CIG75_17605, A0A223D4V0)
  hydrogencarbonate + L-glutamine + 2 ATP + H2O = carbamoyl phosphate + L-glutamate + 2 ADP + phosphate + 2 H(+) [RHEA:18633]
  hydrogencarbonate + NH4(+) + 2 ATP = carbamoyl phosphate + 2 ADP + phosphate + 2 H(+) [RHEA:18029]

Sub-pathway: L-arginine from L-ornithine and carbamoyl phosphate
Step 2 of 3: argininosuccinate synthase (EC 6.3.4.5). Genes: argG (CIG75_17595, A0A223D4Q4)
  L-citrulline + L-aspartate + ATP = 2-(N(omega)-L-arginino)succinate + AMP + diphosphate + H(+) [RHEA:10932]
Step 3 of 3: argininosuccinate lyase (EC 4.3.2.1). Genes: argH (CIG75_17590, A0A223D4P6)
  2-(N(omega)-L-arginino)succinate = fumarate + L-arginine [RHEA:24020]

Not placed at a step:
Other members. Genes: CIG75_03430 (A0A223CYD4), argR (CIG75_13840, A0A223D306)
